One subsystem of AGORA2 Klebsiella oxytoca JKo3, a genome-scale metabolic model of Klebsiella oxytoca JKo3, version 2.01: 4 reactions and 2 genes.
Reactions are grouped by the subsystem they have in other AGORA2 strains.

1. a-galactosidase (melibiose), EC 3.2.1.22
   Water + Melibiose -> D-Galactose + D-glucose  (cytoplasm)
   Genes: Klebsiella_oxytoca_JKo3__.RAST.CDS.59 or Klebsiella_oxytoca_JKo3__.RAST.CDS.2019

2. a-galactosidase (stachyose), EC 3.2.1.22
   Water + Stachyose <-> D-Galactose + Raffinose  (cytoplasm)
   Genes: Klebsiella_oxytoca_JKo3__.RAST.CDS.59 or Klebsiella_oxytoca_JKo3__.RAST.CDS.2019

3. Raffinose galactohydrolase, EC 3.2.1.22
   Water + Raffinose -> D-Galactose + Sucrose  (cytoplasm)
   Genes: Klebsiella_oxytoca_JKo3__.RAST.CDS.59 or Klebsiella_oxytoca_JKo3__.RAST.CDS.2019

4. sucrose hydrolyzing enzyme, EC 3.2.1.26
   Water + Sucrose -> D-Fructose + D-glucose  (cytoplasm)

Genes: Klebsiella_oxytoca_JKo3__.RAST.CDS.59, Klebsiella_oxytoca_JKo3__.RAST.CDS.2019

Subsystem: Plant polysaccharide degradation